Long-term depression - Microcebus murinus (gray mouse lemur)
KEGG pathway mmur04730
Organism: Microcebus murinus (gray mouse lemur) (Eukaryotes > Animals > Mammals > Primates)
Projected from a reference pathway through KEGG orthologs, so not all of it need apply to this organism.
Class: Organismal Systems > Nervous system

Interactions and regulation (reference wiring, genes placed by orthology):
- NOS1 is linked to GUCY1A2 group (GUCY1A2, GUCY1A1, GUCY1B1, 105881124 [GUCY1B]) and HRAS/KRAS/NRAS via Nitric oxide.
- HRAS/KRAS/NRAS activates BRAF/RAF1/ARAF.
- BRAF/RAF1/ARAF activates MAP2K1/MAP2K2.
- MAP2K1/MAP2K2 activates MAPK6/MAPK3/MAPK1.
- MAPK6/MAPK3/MAPK1 activates PLA2G4A group (PLA2G4A, PLA2G4B, PLA2G4E, PLA2G4F, PLA2G4D).
- PLA2G4A group is linked to PRKCA/PRKCB/PRKCG via Arachidonate.
- PRKCA/PRKCB/PRKCG is linked to CACNA1A via Calcium cation.
- CACNA1A is linked to Calcium cation via PRKCA/PRKCB/PRKCG.
- GUCY1A2 group is linked to PRKG1/PRKG2 via 3',5'-Cyclic GMP.
- PRKG1/PRKG2 activates PPP1R17.
- PPP1R17 inhibits PPP2R1B group (PPP2R1B, PPP2R1A, PPP2CA, PPP2CB).
- PPP2R1B group inhibits MAP2K1/MAP2K2, MAPK6/MAPK3/MAPK1 and PRKCA/PRKCB/PRKCG.
- GRID2 is linked to L-Glutamate (relation type not given).
- GRM1 is linked to L-Glutamate (relation type not given).
- GRM1 activates GNA12 group (GNA12, GNAO1, GNAI3, GNAI2, GNAI1, GNAS, GNA13, 105874520 [GNAS]) and GNAQ/GNA11.
- GNAQ/GNA11 activates PLCB1 group (PLCB1, PLCB2, PLCB3, PLCB4).
- PLCB1 group is linked to PRKCA/PRKCB/PRKCG via Diacylglycerol.
- PLCB1 group is linked to ITPR1/ITPR2/ITPR3 via D-myo-Inositol 1,4,5-trisphosphate.
- GNA12 group activates PLA2G4A group.
- GRIA1/GRIA2/GRIA3 is linked to L-Glutamate (relation type not given).
- GRIA1/GRIA2/GRIA3 activates LYN.
- LYN activates PRKCA/PRKCB/PRKCG.
- RYR1 is linked to Calcium cation and CACNA1A via PRKCA/PRKCB/PRKCG.
- CRH activates CRHR1.
- CRHR1 activates GNA12 group.
- IGF1 activates IGF1R.
- IGF1R activates GNA12 group.

Genes:
- PRKCA (105861618): protein kinase C alpha type isoform X1 [K02677; EC 2.7.11.13]
- HRAS (105874032): GTPase HRas [K02833]
- PPP2R1B (105862927): serine/threonine-protein phosphatase 2A 65 kDa regulatory subunit A beta isoform isoform X1 [K03456]
- PPP2R1A (105882885): serine/threonine-protein phosphatase 2A 65 kDa regulatory subunit A alpha isoform [K03456]
- CACNA1A (105885431): LOW QUALITY PROTEIN: voltage-dependent P/Q-type calcium channel subunit alpha-1A [K04344]
- GNA12 (105868406): guanine nucleotide-binding protein subunit alpha-12 isoform X1 [K04346]
- BRAF (105873244): serine/threonine-protein kinase B-raf isoform X1 [K04365; EC 2.7.11.1]
- RAF1 (105882676): RAF proto-oncogene serine/threonine-protein kinase isoform X1 [K04366; EC 2.7.11.1]
- MAP2K1 (105868083): dual specificity mitogen-activated protein kinase kinase 1 [K04368; EC 2.7.12.2]
- MAP2K2 (105873938): dual specificity mitogen-activated protein kinase kinase 2 [K04369; EC 2.7.12.2]
- MAPK6 (105870697): mitogen-activated protein kinase 1/3 [K04371; EC 2.7.11.24]
- MAPK3 (105871124): mitogen-activated protein kinase 3 [K04371; EC 2.7.11.24]
- MAPK1 (105877796): mitogen-activated protein kinase 1 [K04371; EC 2.7.11.24]
- PPP2CA (105869976): serine/threonine-protein phosphatase 2A catalytic subunit alpha isoform [K04382; EC 3.1.3.16]
- PPP2CB (105882048): serine/threonine-protein phosphatase 2A catalytic subunit beta isoform [K04382; EC 3.1.3.16]
- GNAO1 (105866545): guanine nucleotide-binding protein G(o) subunit alpha isoform X1 [K04534]
- CRHR1 (105863672): corticotropin-releasing factor receptor 1 isoform X1 [K04578]
- GRM1 (105864337): metabotropic glutamate receptor 1 [K04603]
- GNAI3 (105864008): guanine nucleotide-binding protein G(k) subunit alpha [K04630]
- GNAI2 (105874990): guanine nucleotide-binding protein G(i) subunit alpha-2 [K04630]
- GNAI1 (105879338): guanine nucleotide-binding protein G(i) subunit alpha-1 [K04630]
- GNAS (105874518): guanine nucleotide-binding protein G(s) subunit alpha [K04632]
- 105874520: guanine nucleotide-binding protein G(s) subunit alpha [K04632]
- GNAQ (105868697): guanine nucleotide-binding protein G(q) subunit alpha [K04634]
- GNA11 (105873966): guanine nucleotide-binding protein subunit alpha-11 [K04635]
- GNA13 (105861706): guanine nucleotide-binding protein subunit alpha-13 [K04639]
- ITPR1 (105869384): LOW QUALITY PROTEIN: inositol 1,4,5-trisphosphate receptor type 1 [K04958]
- ITPR2 (105857276): inositol 1,4,5-trisphosphate receptor type 2 isoform X1 [K04959]
- ITPR3 (105861402): inositol 1,4,5-trisphosphate receptor type 3 [K04960]
- RYR1 (105877018): LOW QUALITY PROTEIN: ryanodine receptor 1 [K04961]
- IGF1R (105871266): insulin-like growth factor 1 receptor isoform X1 [K05087; EC 2.7.10.1]
- GRIA1 (105864722): glutamate receptor 1 isoform X1 [K05197]
- GRIA2 (105881765): glutamate receptor 2 isoform X1 [K05198]
- GRIA3 (105860711): glutamate receptor 3 isoform X1 [K05199]
- GRID2 (105876393): glutamate receptor ionotropic, delta-2 isoform X1 [K05207]
- CRH (105855914): corticoliberin [K05256]
- IGF1 (105875567): insulin-like growth factor I isoform X1 [K05459]
- LYN (105876398): tyrosine-protein kinase Lyn isoform X1 [K05854; EC 2.7.10.2]
- PLCB1 (105861219): 1-phosphatidylinositol 4,5-bisphosphate phosphodiesterase beta-1 [K05858; EC 3.1.4.11]
- PLCB2 (105872433): 1-phosphatidylinositol 4,5-bisphosphate phosphodiesterase beta-2 isoform X1 [K05858; EC 3.1.4.11]
- PLCB3 (105878468): 1-phosphatidylinositol 4,5-bisphosphate phosphodiesterase beta-3 [K05858; EC 3.1.4.11]
- PLCB4 (105880040): 1-phosphatidylinositol 4,5-bisphosphate phosphodiesterase beta-4 [K05858; EC 3.1.4.11]
- PRKG1 (105870362): cGMP-dependent protein kinase 1 isoform X1 [K07376; EC 2.7.11.12]
- KRAS (105857286): GTPase KRas isoform X1 [K07827]
- NRAS (105878710): GTPase NRas [K07828]
- PPP1R17 (105879009): protein phosphatase 1 regulatory subunit 17 [K08067]
- ARAF (105862190): serine/threonine-protein kinase A-Raf isoform X1 [K08845; EC 2.7.11.1]
- GUCY1A2 (105866563): guanylate cyclase soluble subunit alpha-2 [K12318; EC 4.6.1.2]
- GUCY1A1 (105881771): guanylate cyclase soluble subunit alpha-3 [K12318; EC 4.6.1.2]
- 105881124: guanylate cyclase soluble subunit beta [K12319; EC 4.6.1.2]
- GUCY1B1 (105881770): guanylate cyclase soluble subunit beta-1 [K12319; EC 4.6.1.2]
- NOS1 (105866961): nitric oxide synthase, brain isoform X1 [K13240; EC 1.14.13.39]
- PLA2G4A (105855508): cytosolic phospholipase A2 [K16342; EC 3.1.1.4]
- PLA2G4B (105872489): cytosolic phospholipase A2 beta [K16342; EC 3.1.1.4]
- PLA2G4E (105872491): cytosolic phospholipase A2 epsilon isoform X1 [K16342; EC 3.1.1.4]
- PLA2G4F (105872495): cytosolic phospholipase A2 zeta [K16342; EC 3.1.1.4]
- PLA2G4D (105872576): cytosolic phospholipase A2 delta [K16342; EC 3.1.1.4]
- PRKG2 (105880962): LOW QUALITY PROTEIN: cGMP-dependent protein kinase 2 [K19477; EC 2.7.11.12]
- PRKCB (105879718): protein kinase C beta type isoform X1 [K19662; EC 2.7.11.13]
- PRKCG (105874723): protein kinase C gamma type [K19663; EC 2.7.11.13]
